Organism: Zea mays
Source: MapMan bin assignment (PLAZA 5.0)

Genes assigned to this bin (1):
- LOC100281366 (violaxanthin de-epoxidase)

MapMan bin: Secondary metabolism > terpenoids > carotenoid biosynthesis > xanthophylls > violaxanthin de-epoxidase (VDE)
Identifier: 9.1.6.2.2
Parent bin: Secondary metabolism > terpenoids > carotenoid biosynthesis > xanthophylls
